Regulon: Aco003376 targets (part 2 of 3)
Species: Ananas comosus
Database: PlantRegMap
Method: promoter scan with the factor's binding motif, no further support

Genes with the motif in their promoter, continued:
Aco006976, Aco013522, Aco016942, Aco011682, Aco008547, Aco001814, Aco029840, Aco015260, Aco021516, Aco011198, Aco019056, Aco012337, Aco021929, Aco008931, Aco000317, Aco000962, Aco020979, Aco011665, Aco023085, Aco014253, Aco003294, Aco002372, Aco005138, Aco005275, Aco005153,
Aco006569, Aco000102, Aco029153, Aco021242, Aco002099, Aco002642, Aco015925, Aco006489, Aco006448, Aco015741, Aco004222, Aco001346, Aco001760, Aco028616, Aco013947, Aco022558, Aco010964, Aco008358, Aco018001, Aco018714, Aco013675, Aco027578, Aco004678, Aco005891, Aco013391,
Aco014154, Aco020043, Aco015146, Aco004421, Aco018851, Aco018507, Aco023288, Aco014926, Aco029197, Aco007566, Aco012385, Aco011898, Aco011914, Aco003707, Aco011412, Aco010560, Aco026874, Aco010432, Aco021488, Aco009032, Aco022192, Aco005885, Aco017803, Aco002331, Aco012550,
Aco014401, Aco030845, Aco021043, Aco004005, Aco012940, Aco005549, Aco025392, Aco009472, Aco005174, Aco003561, Aco025525, Aco022649, Aco015385, Aco001293, Aco018118, Aco000217, Aco029480, Aco017253, Aco015811, Aco012038, Aco005557, Aco030791, Aco004916, Aco006487, Aco001032,
Aco006628, Aco023183, Aco018915, Aco025316, Aco023973, Aco005643, Aco012342, Aco009863, Aco016192, Aco023945, Aco004185, Aco005334, Aco007203, Aco005704, Aco008116, Aco017186, Aco025956, Aco025847, Aco012593, Aco017521, Aco000461, Aco013070, Aco011385, Aco010359, Aco007084,
Aco020922, Aco023225, Aco031325, Aco019794, Aco008342, Aco013614, Aco014849, Aco014059, Aco029855, Aco014721, Aco019538, Aco016703, Aco023779, Aco000802, Aco001906, Aco020025, Aco029109, Aco015474, Aco018628, Aco019635, Aco029395, Aco011575, Aco013381, Aco026322, Aco029699,
Aco026201, Aco016708, Aco024054, Aco024462, Aco018754, Aco007415, Aco015997, Aco018444, Aco016255, Aco009460, Aco029301, Aco020737, Aco030645, Aco015708, Aco010051, Aco011523, Aco008796, Aco023685, Aco015605, Aco008812, Aco029824, Aco009779, Aco016899, Aco022207, Aco012827,
Aco012199, Aco007341, Aco015252, Aco011312, Aco027874, Aco007453, Aco012036, Aco003811, Aco002661, Aco011900, Aco004279, Aco001185, Aco007614, Aco004517, Aco024950, Aco007092, Aco004543, Aco018497, Aco000062, Aco020901, Aco013954, Aco006176, Aco007257, Aco006948, Aco013587,
Aco020535, Aco003318, Aco014876, Aco011173, Aco010612, Aco017268, Aco005663, Aco012606, Aco014667, Aco004934, Aco008517, Aco001570, Aco022454, Aco015431, Aco027904, Aco019815, Aco015542, Aco016032, Aco018540, Aco007006, Aco025423, Aco014980, Aco002944, Aco004604, Aco013073,
Aco010400, Aco002183, Aco007904, Aco003473, Aco024704, Aco031655, Aco010956, Aco009137, Aco006287, Aco002415, Aco006793, Aco010343, Aco009797, Aco020359, Aco016006, Aco002015, Aco003282, Aco019086, Aco001463, Aco011558, Aco028320, Aco000810, Aco002658, Aco011237, Aco010678,
Aco001959, Aco001836, Aco011395, Aco024190, Aco011960, Aco005902, Aco030850, Aco023989, Aco006648, Aco017820, Aco010746, Aco021449, Aco022675, Aco029513, Aco005582, Aco009413, Aco000738, Aco016064, Aco019384, Aco003593, Aco018676, Aco002113, Aco014211, Aco004811, Aco008205,
Aco014233, Aco016531, Aco024679, Aco011307, Aco029383, Aco030014, Aco007925, Aco001332, Aco028330, Aco028183, Aco009256, Aco025496, Aco021989, Aco019335, Aco008821, Aco012807, Aco020917, Aco028840, Aco020149, Aco003324, Aco002180, Aco021265, Aco007125, Aco025362, Aco014208,
Aco005914, Aco016830, Aco008158, Aco009608, Aco010809, Aco023948, Aco000079, Aco031864, Aco023293, Aco016902, Aco005587, Aco006256, Aco027815, Aco005766, Aco017733, Aco014179, Aco008648, Aco022978, Aco019796, Aco024327, Aco000651, Aco016394, Aco024128, Aco012704, Aco010518,
Aco005980, Aco020993, Aco012126, Aco006320, Aco017359, Aco008408, Aco001896, Aco020865, Aco016065, Aco016200, Aco012390, Aco002769, Aco007780, Aco016437, Aco014420, Aco030380, Aco002935, Aco006175, Aco023695, Aco011091, Aco018872, Aco025859, Aco011093, Aco030535, Aco016920,
Aco008220, Aco001501, Aco015983, Aco015321, Aco005481, Aco000270, Aco013327, Aco013478, Aco019522, Aco009836, Aco031708, Aco008817, Aco018085, Aco015217, Aco001650, Aco017957, Aco005979, Aco019465, Aco006842, Aco031564, Aco026433, Aco016182, Aco013195, Aco009030, Aco026698,
Aco010526, Aco003877, Aco008325, Aco004680, Aco003606, Aco012064, Aco021309, Aco008349, Aco028703, Aco025780, Aco014228, Aco006250, Aco004713, Aco017403, Aco013444, Aco010438, Aco004963, Aco011112, Aco026310, Aco017811, Aco000030, Aco009632, Aco012633, Aco005738, Aco017438,
Aco021560, Aco008647, Aco023860, Aco002421, Aco012050, Aco011475, Aco011973, Aco007811, Aco019195, Aco021631, Aco005775, Aco019076, Aco012778, Aco007053, Aco008248, Aco003836, Aco009159, Aco003400, Aco003723, Aco008243, Aco004770, Aco003156, Aco012913, Aco005361, Aco008040,
Aco027069, Aco009023, Aco011578, Aco010309, Aco006502, Aco019019, Aco003676, Aco006371, Aco019369, Aco005008, Aco006031, Aco011411, Aco002571, Aco025320, Aco009557, Aco019826, Aco010602, Aco016626, Aco006664, Aco000060, Aco009895, Aco018159, Aco018523, Aco012376, Aco015387,
Aco021450, Aco021569, Aco017830, Aco019864, Aco017182, Aco001773, Aco021664, Aco020157, Aco017912, Aco018049, Aco022750, Aco001115, Aco007502, Aco001889, Aco019309, Aco004122, Aco005561, Aco024874, Aco014687, Aco024776, Aco012222, Aco001181, Aco025462, Aco028029, Aco018816,
Aco015740, Aco007476, Aco000286, Aco011362, Aco009466, Aco018238, Aco012602, Aco006959, Aco002398, Aco014665, Aco011667, Aco000158, Aco023300, Aco011004, Aco014139, Aco007095, Aco029082, Aco013735, Aco014612, Aco031807, Aco016474, Aco010532, Aco011248, Aco021153, Aco026962,
Aco004184, Aco013520, Aco016831, Aco030809, Aco021941, Aco014168, Aco030527, Aco012058, Aco018616, Aco001510, Aco000367, Aco022397, Aco031576, Aco014658, Aco009295, Aco000761, Aco024582, Aco009101, Aco000652, Aco024340, Aco029272, Aco022147, Aco015479, Aco022634, Aco007488,
Aco011115, Aco013017, Aco028341, Aco020513, Aco010217, Aco003500, Aco030455, Aco012023, Aco013732, Aco013440, Aco017394, Aco011754, Aco001980, Aco029254, Aco029378, Aco012073, Aco009980, Aco027662, Aco020484, Aco017816, Aco001642, Aco023168, Aco002309, Aco005041, Aco008057,
Aco019053, Aco017822, Aco006940, Aco008002, Aco027067, Aco010641, Aco007777, Aco014841, Aco015735, Aco011537, Aco014270, Aco010625, Aco007518, Aco026527, Aco007528, Aco015679, Aco004164, Aco008201, Aco020278, Aco005338, Aco012322, Aco006179, Aco002557, Aco006769, Aco020315,
Aco018436, Aco022559, Aco020360, Aco011838, Aco014596, Aco030300, Aco011859, Aco013791, Aco007674, Aco014637, Aco012396, Aco029430, Aco016195, Aco016003, Aco017847, Aco000739, Aco010018, Aco003527, Aco025116, Aco017024, Aco009688, Aco013273, Aco019294, Aco017459, Aco001135,
Aco025872, Aco008173, Aco029930, Aco027351, Aco010990, Aco031737, Aco007244, Aco000349, Aco007889, Aco003953, Aco003381, Aco014197, Aco009379, Aco007455, Aco000957, Aco021976, Aco015782, Aco021121, Aco010515, Aco009867, Aco009160, Aco005789, Aco011076, Aco003617, Aco009268,
Aco005211, Aco015374, Aco020930, Aco023652, Aco011645, Aco014933, Aco021866, Aco019525, Aco020937, Aco006520, Aco001712, Aco014888, Aco024637, Aco010455, Aco004781, Aco023525, Aco017616, Aco008764, Aco007418, Aco004388, Aco031893, Aco030035, Aco003353, Aco000614, Aco010288,
Aco010424, Aco028021, Aco004807, Aco002502, Aco016629, Aco016284, Aco010848, Aco009330, Aco008071, Aco013705, Aco007649, Aco011856, Aco016106, Aco017617, Aco030209, Aco015464, Aco007367, Aco008076, Aco010861, Aco014695, Aco009421, Aco020542, Aco028307, Aco008597, Aco014309,
Aco002775, Aco003201, Aco009782, Aco022707, Aco010726, Aco025024, Aco010187, Aco015731, Aco009847, Aco014993, Aco007524, Aco004454, Aco003151, Aco002627, Aco000829, Aco019881, Aco013589, Aco005134, Aco010178, Aco026792, Aco015806, Aco017306, Aco000408, Aco030146, Aco016317,
Aco008026, Aco010506, Aco024270, Aco012044, Aco020752, Aco022206, Aco002404, Aco001428, Aco024457, Aco028039, Aco000288, Aco011401, Aco029730, Aco018251, Aco007294, Aco006981, Aco007227, Aco016745, Aco011394, Aco015712, Aco025864, Aco019313, Aco008327, Aco000859, Aco011526,
Aco010824, Aco009951, Aco001620, Aco004656, Aco015407, Aco021521, Aco020779, Aco003311, Aco007319, Aco011822, Aco016094, Aco021526, Aco005641, Aco012925, Aco026011, Aco008050, Aco009643, Aco011114, Aco030680, Aco016956, Aco015615, Aco026340, Aco029163, Aco019772, Aco020305,
Aco018156, Aco013817, Aco012823, Aco024027, Aco004690, Aco031608, Aco002151, Aco016142, Aco017725, Aco009567, Aco007990, Aco004482, Aco021178, Aco015141, Aco008136, Aco007589, Aco007407, Aco016074, Aco019991, Aco014611, Aco011746, Aco008418, Aco026422, Aco008211, Aco006014,
Aco001871, Aco010241, Aco031868, Aco018813, Aco002689, Aco012240, Aco011451, Aco025931, Aco011837, Aco012324, Aco019063, Aco002886, Aco013425, Aco013084, Aco027932, Aco004435, Aco005417, Aco031657, Aco018160, Aco017805, Aco013038, Aco011641, Aco017257, Aco031021, Aco014010,
Aco028263, Aco029792, Aco016982, Aco004801, Aco002332, Aco001384, Aco028399, Aco005597, Aco024687, Aco023189, Aco011863, Aco020722, Aco015149, Aco008367, Aco030336, Aco027346, Aco026657, Aco016093, Aco024675, Aco025610, Aco008822, Aco025248, Aco029587, Aco018403, Aco000697,
Aco022066, Aco009746, Aco017683, Aco018924, Aco026167, Aco005700, Aco013086, Aco029831, Aco011132, Aco021066, Aco006363, Aco002301, Aco011671, Aco007484, Aco019112, Aco001856, Aco001324, Aco021188, Aco029793, Aco010614, Aco009531, Aco009690, Aco003922, Aco013422, Aco000010,
Aco000661, Aco030776, Aco000346, Aco000610, Aco017120, Aco028671, Aco014654, Aco012892, Aco007481, Aco010198, Aco008552, Aco031244, Aco010534, Aco001661, Aco023966, Aco012241, Aco019232, Aco020533, Aco016198, Aco024386, Aco005692, Aco006208, Aco013394, Aco020618, Aco008719,
Aco019284, Aco014127, Aco023039, Aco020945, Aco021874, Aco029763, Aco020429, Aco026408, Aco024221, Aco009671, Aco026019, Aco026996, Aco028005, Aco016584, Aco026081, Aco001825, Aco015719, Aco008944, Aco013360, Aco031323, Aco006242, Aco006884, Aco002381, Aco013486, Aco029429,
Aco031257, Aco013943, Aco008674, Aco008987, Aco017411, Aco017211, Aco019317, Aco005594, Aco012035, Aco014557, Aco015073, Aco001621, Aco024965, Aco021320, Aco004404, Aco004108, Aco007340, Aco020558, Aco001522, Aco010139, Aco031565, Aco018262, Aco025575, Aco011445, Aco000370,
Aco015177, Aco004885, Aco015981, Aco004343, Aco009758, Aco003791, Aco015361, Aco007685, Aco015843, Aco012835, Aco023482, Aco013616, Aco024463, Aco015391, Aco000783, Aco012862, Aco007403, Aco001911, Aco026896, Aco007069, Aco001929, Aco027959, Aco000666, Aco004630, Aco031436,
Aco022654, Aco031845, Aco015581, Aco002939, Aco001785, Aco016954, Aco006374, Aco012469, Aco012830, Aco010169, Aco001078, Aco029727, Aco001067, Aco009211, Aco004966, Aco018810, Aco011909, Aco002724, Aco016115, Aco006654, Aco011933, Aco023023, Aco026721, Aco005584, Aco022928,
Aco030857, Aco016230, Aco020137, Aco017135, Aco019383, Aco005282, Aco006697, Aco025722, Aco009265, Aco024071, Aco027463, Aco027947, Aco000229, Aco009216, Aco024994, Aco006098, Aco022402, Aco012958, Aco002397, Aco001487, Aco031267, Aco010190, Aco007628, Aco011118, Aco025275,
Aco011879, Aco024808, Aco011852, Aco004856, Aco001136, Aco004903, Aco023568, Aco001460, Aco010032, Aco030784, Aco002078, Aco011666, Aco001472, Aco007555, Aco009492, Aco014566, Aco024495, Aco011658, Aco018146, Aco018327, Aco000883, Aco019512, Aco003365, Aco010003, Aco025261,
Aco007050, Aco015475, Aco013248, Aco018855, Aco029817, Aco004257, Aco011026, Aco007377, Aco017649, Aco000269, Aco009227, Aco015280, Aco004806, Aco009186, Aco023357, Aco030494, Aco017925, Aco020613, Aco013785, Aco010545, Aco013953, Aco010943, Aco002998, Aco011784, Aco008543,
Aco012059, Aco010706, Aco004772, Aco011462, Aco013724, Aco003553, Aco003175, Aco012716, Aco014617, Aco022767, Aco014012, Aco002316, Aco011212, Aco016372, Aco007586, Aco021543, Aco031118, Aco006311, Aco026352, Aco016109, Aco004976, Aco015831, Aco021417, Aco006345, Aco014915,
Aco012694, Aco025467, Aco001272, Aco004496, Aco019701, Aco026250, Aco014595, Aco019807, Aco024367, Aco010001, Aco006228, Aco005831, Aco011142, Aco023409, Aco022475, Aco002265, Aco016850, Aco006085, Aco026057, Aco017994, Aco011010, Aco000417, Aco011238, Aco024920, Aco027617,
Aco013299, Aco024544, Aco019874, Aco004232, Aco013187, Aco020656, Aco024864, Aco023824, Aco010715, Aco016614, Aco013087, Aco001186, Aco019852, Aco028860, Aco019693, Aco008596, Aco007020, Aco018922, Aco021102, Aco022742, Aco005516, Aco015890, Aco025111, Aco026655, Aco008454,
Aco016882, Aco001011, Aco006941, Aco025078, Aco002971, Aco021332, Aco010157, Aco002405, Aco001741, Aco019788, Aco019424, Aco009015, Aco013473, Aco021237, Aco020075, Aco023053, Aco020680, Aco015715, Aco022627, Aco000634, Aco016707, Aco004641, Aco019231, Aco026573, Aco016669,
Aco028707, Aco001488, Aco013824, Aco030364, Aco030863, Aco010603, Aco015534, Aco024651, Aco017431, Aco020272, Aco007966, Aco031310, Aco017267, Aco018227, Aco019483, Aco005649, Aco013990, Aco001269, Aco014832, Aco012026, Aco019862, Aco015730, Aco003426, Aco002755, Aco010109,
Aco000684, Aco026807, Aco013487, Aco008607, Aco021322, Aco003632, Aco025907, Aco021106, Aco021971, Aco006590, Aco021832, Aco023748, Aco013971, Aco014513, Aco012933, Aco001486, Aco028158, Aco000520, Aco024031, Aco003106, Aco031302, Aco015379, Aco004910, Aco010321, Aco000967,
Aco018092, Aco025819, Aco009599, Aco020681, Aco006814, Aco027421, Aco019116, Aco001673, Aco001178, Aco015012, Aco004592, Aco027466, Aco013371, Aco002708, Aco006934, Aco023042, Aco031488, Aco029558, Aco027399, Aco004197, Aco019486, Aco006077, Aco014273, Aco007268, Aco008206,
Aco026679, Aco004429, Aco008898, Aco009038, Aco021848, Aco009724, Aco019103, Aco024753, Aco014335, Aco004018, Aco001339, Aco024703, Aco016203, Aco007831, Aco000123, Aco010268, Aco016024, Aco020856, Aco006192, Aco013088, Aco007786, Aco000616, Aco024230, Aco006668, Aco029762,
Aco001276, Aco013456, Aco025800, Aco021109, Aco030668, Aco012750, Aco010963, Aco028667, Aco005261, Aco006687, Aco027854, Aco007016, Aco001359, Aco011351, Aco009112, Aco021064, Aco020320, Aco018352, Aco010087, Aco015095, Aco023683, Aco015664, Aco010498, Aco011548, Aco010206,
Aco027890, Aco031736, Aco008150, Aco023950, Aco007017, Aco023416, Aco011583, Aco006546, Aco016617, Aco009710, Aco000912, Aco013175, Aco005915, Aco007816, Aco025672, Aco009975, Aco001197, Aco003057, Aco007216, Aco010407, Aco019689, Aco001784, Aco008239, Aco001106, Aco021160,
Aco022105, Aco007804, Aco007727, Aco014121, Aco008660, Aco009739, Aco018830, Aco004693, Aco014722, Aco007818, Aco000571, Aco002785, Aco021326, Aco009297, Aco016585, Aco011233, Aco014906, Aco018288, Aco009740, Aco013089, Aco016991, Aco017545, Aco009990, Aco029832, Aco008669,
Aco008580, Aco011919, Aco019393, Aco025776, Aco007169, Aco025394, Aco000256, Aco010875, Aco022738, Aco004344, Aco012095, Aco022725, Aco017522, Aco024702, Aco022300, Aco010745, Aco007817, Aco006983, Aco004206, Aco025358, Aco026530, Aco019741, Aco012063, Aco029329, Aco014457,
Aco010621, Aco018478, Aco006189, Aco009195, Aco003589, Aco007330, Aco014068, Aco014507, Aco009093, Aco008297, Aco008766, Aco028645, Aco017244, Aco026217, Aco013670, Aco013090, Aco004264, Aco021247, Aco011201, Aco031237, Aco018853, Aco011288, Aco014360, Aco010132, Aco013861,
Aco021101, Aco011259, Aco018857, Aco031635, Aco008972, Aco021658, Aco024175, Aco008006, Aco000182, Aco018059, Aco003129, Aco007086, Aco014799, Aco004544, Aco004645, Aco021099, Aco013687, Aco013341, Aco007573, Aco013625, Aco003393, Aco024878, Aco014319, Aco019625, Aco023520,
Aco013393, Aco008229, Aco023741, Aco017959, Aco017290, Aco000727, Aco008097, Aco005459, Aco017478, Aco005848, Aco004548, Aco002248, Aco002703, Aco000076, Aco006764, Aco010332, Aco006058, Aco005774, Aco031846, Aco024133, Aco008968, Aco023823, Aco015623, Aco002433, Aco002601,
Aco025646, Aco006110, Aco029834, Aco029150, Aco021377, Aco009203, Aco025895, Aco019720, Aco017939, Aco016594, Aco014057, Aco006377, Aco024565, Aco014735, Aco019540, Aco016986, Aco012182, Aco018875, Aco018125, Aco021165, Aco018817, Aco015006, Aco012967, Aco030282, Aco002269,
Aco005470, Aco017597, Aco013338, Aco029683, Aco003607, Aco013345, Aco025569, Aco014908, Aco031788, Aco018672, Aco010958, Aco013982, Aco009172, Aco007110, Aco015724, Aco029484, Aco029795, Aco013203, Aco021390, Aco001230, Aco013516, Aco016908, Aco028933, Aco005472, Aco021814,
Aco018215, Aco029935, Aco010155, Aco022869, Aco017654, Aco021627, Aco007807, Aco018178, Aco000659, Aco016925, Aco007339, Aco016860, Aco008221, Aco021125, Aco030366, Aco010503, Aco007044, Aco007255, Aco008932, Aco014034, Aco002537, Aco011052, Aco018706, Aco009427, Aco012373,
Aco010234, Aco031795, Aco017487, Aco005734, Aco029878, Aco015079, Aco013414, Aco013895, Aco012151, Aco016832, Aco006445, Aco007932, Aco008592, Aco024015, Aco018501, Aco002712, Aco014171, Aco002969, Aco029671, Aco020514, Aco019435, Aco022285, Aco001328, Aco012088, Aco014708,
Aco024064, Aco017207, Aco030537, Aco001283, Aco016742, Aco012039, Aco007141, Aco023195, Aco019078, Aco020083, Aco007956, Aco006958, Aco020339, Aco020179, Aco011517, Aco022973, Aco006015, Aco008759, Aco022646, Aco013576, Aco006870, Aco015751, Aco014783, Aco006886, Aco020323,
Aco019577, Aco009266, Aco015434, Aco021683, Aco004061, Aco015574, Aco001064, Aco012112, Aco020630, Aco001671, Aco023545, Aco027284, Aco014461, Aco000723, Aco015974, Aco023455, Aco023513, Aco016387, Aco004915, Aco018695, Aco020155, Aco010933, Aco007784, Aco012926, Aco018953,
Aco026964, Aco003625, Aco015082, Aco018562, Aco015628, Aco015500, Aco006622, Aco011042, Aco023430, Aco022664, Aco012810, Aco016692, Aco011297, Aco002071, Aco004007, Aco012411, Aco005318, Aco013455, Aco010766, Aco023369, Aco005232, Aco007139, Aco025694, Aco026447, Aco007428,
Aco003608, Aco018101, Aco012749, Aco029622, Aco001041, Aco015219, Aco009865, Aco018213, Aco013492, Aco013590, Aco011499, Aco013276, Aco011301, Aco023260, Aco019498, Aco008183, Aco002300, Aco003611, Aco002315, Aco023621, Aco001707, Aco015272, Aco019093, Aco018937, Aco025022,
Aco021572, Aco004436, Aco018026, Aco013266, Aco009545, Aco000136, Aco001308, Aco009081, Aco004308, Aco021382, Aco011908, Aco008842, Aco003987, Aco011330, Aco023402, Aco010315, Aco024206, Aco025518, Aco003840, Aco001390, Aco010154, Aco028911, Aco017754, Aco012620, Aco018229,
Aco013214, Aco013321, Aco008537, Aco015661, Aco022723, Aco018082, Aco008225, Aco002615, Aco005664, Aco022500, Aco023634, Aco013176, Aco027285, Aco010278, Aco001972, Aco023107, Aco014371, Aco024445, Aco001964, Aco000533, Aco018211, Aco018697, Aco014682, Aco025509, Aco007495,
Aco016728, Aco009041, Aco019829, Aco016672, Aco025522, Aco015705, Aco006089, Aco000034, Aco000281, Aco011430, Aco025785, Aco020394, Aco025523, Aco000220, Aco028704, Aco019901, Aco000628, Aco000206, Aco021990, Aco025686, Aco027746, Aco018166, Aco031094, Aco030389, Aco001520,
Aco030395, Aco016961, Aco012794, Aco006534, Aco020770, Aco002514, Aco022216, Aco000973, Aco013610, Aco010362, Aco013690, Aco003751, Aco001978, Aco007967, Aco031172, Aco031140, Aco006205, Aco030954, Aco007740, Aco031316, Aco021124, Aco023865, Aco020547, Aco008399, Aco000412,
Aco025466, Aco018069, Aco030687, Aco025554, Aco022847, Aco029114, Aco018948, Aco006447, Aco006012, Aco002376, Aco031685, Aco011962, Aco014740, Aco009484, Aco009243, Aco031020, Aco004380, Aco012986, Aco030345, Aco005495, Aco019449, Aco000276, Aco024343, Aco009572, Aco023746,
Aco015216, Aco014697, Aco000190, Aco006729, Aco023853, Aco027352, Aco000475, Aco008224, Aco029980, Aco022076, Aco009021, Aco025754, Aco005198, Aco027891, Aco008531, Aco029677, Aco003793, Aco031763, Aco007004, Aco031627, Aco017286, Aco012705, Aco024240, Aco016678, Aco008043,
Aco004571, Aco007981, Aco000580, Aco014622, Aco025555, Aco011926, Aco023279, Aco022151, Aco017051, Aco007893, Aco004954, Aco021307, Aco006188, Aco014491, Aco015580, Aco017586, Aco007930, Aco005760, Aco016055, Aco007955, Aco017136, Aco008352, Aco017509, Aco013374, Aco016963,
Aco020452, Aco018696, Aco020258, Aco008015, Aco005375, Aco010660, Aco003759, Aco022749, Aco008568, Aco000462, Aco004386, Aco000530, Aco005044, Aco012024, Aco019943, Aco013528, Aco011098, Aco026244, Aco023785, Aco029522, Aco000015, Aco017278, Aco002759, Aco017080, Aco003565,
Aco012076, Aco015803, Aco007280, Aco006004, Aco019069, Aco020407, Aco000026, Aco011245, Aco005518, Aco006739, Aco013148, Aco001304, Aco007262, Aco001995, Aco015256, Aco026630, Aco003624, Aco006714, Aco029516, Aco025441, Aco017944, Aco003423, Aco024663, Aco029394, Aco003765,
Aco019199, Aco022920, Aco000600, Aco001554, Aco011449, Aco010581, Aco013719, Aco010575, Aco013399, Aco014431, Aco029401, Aco026448, Aco004263, Aco007234, Aco013380, Aco012574, Aco019036, Aco004860, Aco005839, Aco024989, Aco013818, Aco020509, Aco014170, Aco006430, Aco001693,
Aco020092, Aco000460, Aco004843, Aco006286, Aco031100, Aco019785, Aco017171, Aco023289, Aco021375, Aco006424, Aco013302, Aco017451, Aco005337, Aco007850, Aco007862, Aco010419, Aco000839, Aco014590, Aco004365, Aco022072, Aco004049, Aco009506, Aco000633, Aco001414, Aco012414,
Aco009968, Aco021774, Aco023538, Aco029101, Aco013876, Aco029567, Aco004673, Aco025799, Aco026872, Aco002477, Aco023125, Aco009477, Aco030858, Aco015088, Aco024560, Aco000357, Aco020926, Aco023917, Aco009049, Aco000836, Aco028336, Aco001846, Aco022143, Aco004660, Aco006303,
Aco012226, Aco001878, Aco027298, Aco027397, Aco000849, Aco000699, Aco030500, Aco009313, Aco015097, Aco009790, Aco000565, Aco010714, Aco014936, Aco016151, Aco024242, Aco023282, Aco020151, Aco029402, Aco013401, Aco017726, Aco013057, Aco030766, Aco026399, Aco016282, Aco000887,
Aco005688, Aco020925, Aco016895, Aco000576, Aco002655, Aco018547, Aco019931, Aco024766, Aco017593, Aco007308, Aco028361, Aco013742, Aco013045, Aco022971, Aco002625, Aco002452, Aco010012, Aco007873, Aco024021, Aco011235, Aco001820, Aco000413, Aco016521, Aco020812, Aco017935,
Aco022019, Aco014357, Aco007433, Aco025974, Aco008151, Aco011296, Aco021172, Aco000618, Aco021781, Aco000078, Aco020195, Aco021836, Aco003015, Aco017249, Aco011769, Aco020101, Aco022694, Aco016896, Aco000627, Aco001048, Aco007885, Aco010991, Aco030618, Aco014677, Aco003786,
Aco004905, Aco003792, Aco006746, Aco010276, Aco020692, Aco005528, Aco006933, Aco002289, Aco016287, Aco030319, Aco027299, Aco007229, Aco005049, Aco001286, Aco024853, Aco006491, Aco011647, Aco002563, Aco015432, Aco010975, Aco000089, Aco021444, Aco010130, Aco011100, Aco015998,
Aco004509, Aco011029, Aco000382, Aco008551, Aco012404, Aco014630, Aco013400, Aco018320, Aco010881, Aco006501, Aco006319, Aco022054, Aco015959, Aco030397, Aco011067, Aco012923, Aco021677, Aco025808, Aco007087, Aco025131, Aco013886, Aco005548, Aco024205, Aco004847, Aco002494,
Aco007921, Aco000299, Aco011563, Aco020273, Aco030002, Aco014436, Aco005438, Aco024376, Aco028353, Aco005076, Aco003046, Aco010569, Aco012074, Aco018671, Aco012803, Aco000544, Aco009692, Aco021462, Aco016512, Aco019052, Aco000825, Aco016021, Aco025435, Aco002334, Aco023565,
Aco005409, Aco002980, Aco024443, Aco009315, Aco019792, Aco005239, Aco016709, Aco008848, Aco018064, Aco015372, Aco018022, Aco018632, Aco013201, Aco002766, Aco009412, Aco015383, Aco019628, Aco025986, Aco015722, Aco005172, Aco024670, Aco022363, Aco006427, Aco028593, Aco011070,
Aco000657, Aco025133, Aco000264, Aco026161, Aco000846, Aco011818, Aco020279, Aco031815, Aco000108, Aco011998, Aco020476, Aco009214, Aco003730, Aco019024, Aco031045, Aco017572, Aco004857, Aco025844, Aco005562, Aco022746, Aco020621, Aco007976, Aco019456, Aco012736, Aco003436,
Aco006511, Aco028264, Aco005223, Aco022909, Aco031835, Aco015525, Aco009750, Aco005879, Aco009011, Aco012274, Aco004607, Aco008758, Aco028994, Aco005452, Aco014231, Aco015382, Aco007176, Aco026263, Aco001842, Aco003856, Aco015304, Aco019827, Aco014785, Aco002929, Aco006348,
Aco004877, Aco020309, Aco017187, Aco007856, Aco015600, Aco027070, Aco023903, Aco003936, Aco012021, Aco017510, Aco025588, Aco015381, Aco027971, Aco016045, Aco001827, Aco017159, Aco006834, Aco005298, Aco008186, Aco009375, Aco007534, Aco006488, Aco018699, Aco031545, Aco017458,
Aco001203, Aco027078, Aco002907, Aco001764, Aco002252, Aco000827, Aco015051, Aco003468, Aco012086, Aco000821, Aco015393, Aco013496, Aco021291, Aco008978, Aco007119, Aco020297, Aco005103, Aco010414, Aco005955, Aco026374, Aco005347, Aco020398, Aco009378, Aco001426, Aco015188,
Aco009996, Aco003152, Aco019972, Aco005745, Aco010433, Aco008398, Aco015764, Aco003781, Aco004588, Aco013984, Aco014375, Aco006355, Aco012775, Aco009495, Aco017665, Aco000228, Aco000402, Aco013124, Aco008989, Aco018876, Aco030124, Aco022599, Aco024571, Aco004155, Aco003203,
Aco003149, Aco023550, Aco006772, Aco010996, Aco028762, Aco013313, Aco031131, Aco002548, Aco017962, Aco029553, Aco005799, Aco004464, Aco026897, Aco018489, Aco003875, Aco012251, Aco010266, Aco010799, Aco007639, Aco023092, Aco024375, Aco009772, Aco001500, Aco007222, Aco029563,
Aco019523, Aco013097, Aco023813, Aco012507, Aco010544, Aco008999, Aco004555, Aco010584, Aco024528, Aco007265, Aco009333, Aco003825, Aco015908, Aco025579, Aco007636, Aco000238, Aco027994, Aco025925, Aco020313, Aco022863, Aco014001, Aco029367, Aco014538, Aco026591, Aco010966,
Aco028387, Aco004418, Aco002080, Aco005410, Aco009033, Aco005234, Aco026149, Aco025834, Aco031427, Aco020076, Aco019312, Aco031892, Aco016757, Aco024093, Aco019900, Aco029732, Aco019310, Aco004078, Aco017978, Aco004816, Aco003018, Aco013155, Aco010216, Aco015469, Aco001926,
Aco003462, Aco009573, Aco000403, Aco022311, Aco031598, Aco010143, Aco027872, Aco009822, Aco024292, Aco016966, Aco018999, Aco001333, Aco003020, Aco028880, Aco004046, Aco009223, Aco028557, Aco015439, Aco011730, Aco012731, Aco001398, Aco017374, Aco017533, Aco007821, Aco006500,
Aco014410, Aco015769, Aco000107, Aco018225, Aco025775, Aco002503, Aco016218, Aco009410, Aco013260, Aco027864, Aco015733, Aco024018, Aco011546, Aco013600, Aco004864, Aco026999, Aco008840, Aco007322, Aco029050, Aco011018, Aco000358, Aco017501, Aco014242, Aco009396, Aco006825,
Aco000348, Aco005690, Aco026629, Aco015704, Aco009527, Aco017130, Aco002245, Aco026058, Aco029813, Aco011569, Aco014989, Aco016736, Aco023493, Aco015395, Aco007652, Aco005943, Aco024050, Aco012366, Aco015369, Aco003296, Aco029751, Aco003883, Aco000418, Aco011817, Aco018382,
Aco002306, Aco010088, Aco020067, Aco028003, Aco007072, Aco025710, Aco003833, Aco013145, Aco029488, Aco011918, Aco007127, Aco007380, Aco015606, Aco008276, Aco030323, Aco014330, Aco019637, Aco008017, Aco023731, Aco002321, Aco014383, Aco011972, Aco001893, Aco015102, Aco023767,
Aco001317, Aco019255, Aco021975, Aco008613, Aco006988, Aco021282, Aco010191, Aco008272, Aco005953, Aco022288, Aco018065, Aco019560, Aco020038, Aco017265, Aco010480, Aco023006, Aco012556, Aco017364, Aco020569, Aco006079, Aco005950, Aco004051, Aco001971, Aco007478, Aco007937,
Aco002435, Aco021422, Aco009246, Aco003504, Aco017528, Aco011738, Aco016076, Aco000137, Aco018438, Aco006704, Aco022261, Aco021405, Aco013628, Aco023646, Aco012901, Aco020806, Aco002593, Aco002212, Aco020654, Aco014698, Aco028850, Aco023599, Aco012757, Aco010523, Aco015027,
Aco004346, Aco004405, Aco006171, Aco007884, Aco026902, Aco013879, Aco014725, Aco006330, Aco017026, Aco009905, Aco015108, Aco012630, Aco007958, Aco003297, Aco024115, Aco013354, Aco002793, Aco002750, Aco018256, Aco022604, Aco023330, Aco026571, Aco013506, Aco018756, Aco015544,
Aco027086, Aco014492, Aco017352, Aco008193, Aco005699, Aco021321, Aco005761, Aco003935, Aco002732, Aco001258, Aco000237, Aco016078, Aco018348, Aco026840, Aco030417, Aco000293, Aco012145, Aco015880, Aco013041, Aco030612, Aco012821, Aco019117, Aco015576, Aco014025, Aco000094
